A KEGG organism pathway
Organism: Psychroserpens sp. NJDZ02 (Prokaryotes > Bacteria > Bacteroidota > Psychroserpens)
Genes are placed on KEGG's reference pathway by orthology. The organism may not use every step.

[Reaction sequence 1]
(1) Pyruvate => (S)-2-Acetolactate. (S)-2-Acetolactate + CO2 <=> 2 Pyruvate (R00226, EC 2.2.1.6). Catalysed by acetolactate synthase I/II/III large subunit: ilvB (E9099_07290); acetolactate synthase I/III small subunit: ilvN (E9099_07295).
(2) (S)-2-Acetolactate <=> 3-Hydroxy-3-methyl-2-oxobutanoic acid (R05071, EC 1.1.1.86). Catalysed by ketol-acid reductoisomerase: ilvC (E9099_07300).
(3) 3-Hydroxy-3-methyl-2-oxobutanoic acid <=> (R)-2,3-Dihydroxy-3-methylbutanoate. (R)-2,3-Dihydroxy-3-methylbutanoate + NADP+ <=> 3-Hydroxy-3-methyl-2-oxobutanoic acid + NADPH + H+ (R04440, EC 1.1.1.86). Catalysed by ketol-acid reductoisomerase: ilvC.
Alternative to steps 2-3: (S)-2-Acetolactate => (R)-2,3-Dihydroxy-3-methylbutanoate. (R)-2,3-Dihydroxy-3-methylbutanoate + NADP+ <=> (S)-2-Acetolactate + NADPH + H+ (R04439, EC 1.1.1.86). Catalysed by ketol-acid reductoisomerase: ilvC.
(4) (R)-2,3-Dihydroxy-3-methylbutanoate => 3-Methyl-2-oxobutanoic acid. (R)-2,3-Dihydroxy-3-methylbutanoate <=> 3-Methyl-2-oxobutanoic acid + H2O (R04441, EC 4.2.1.9). Catalysed by dihydroxy-acid dehydratase: ilvD (E9099_07285).
(5) 3-Methyl-2-oxobutanoic acid => L-Valine. L-Valine + 2-Oxoglutarate <=> 3-Methyl-2-oxobutanoic acid + L-Glutamate (R01214, EC 2.6.1.42). Catalysed by branched-chain amino acid aminotransferase: E9099_11745, E9099_00335.
(6) New starting compound: 2-Oxobutanoate => (S)-2-Aceto-2-hydroxybutanoate. Pyruvate + 2-Oxobutanoate <=> (S)-2-Aceto-2-hydroxybutanoate + CO2 (R08648, EC 2.2.1.6). Catalysed by acetolactate synthase I/II/III large subunit: ilvB; acetolactate synthase I/III small subunit: ilvN.
(7) (S)-2-Aceto-2-hydroxybutanoate <=> (R)-3-Hydroxy-3-methyl-2-oxopentanoate (R05069, EC 1.1.1.86). Catalysed by ketol-acid reductoisomerase: ilvC.
(8) (R)-3-Hydroxy-3-methyl-2-oxopentanoate <=> (R)-2,3-Dihydroxy-3-methylpentanoate. (R)-2,3-Dihydroxy-3-methylpentanoate + NADP+ <=> (R)-3-Hydroxy-3-methyl-2-oxopentanoate + NADPH + H+ (R05068, EC 1.1.1.86). Catalysed by ketol-acid reductoisomerase: ilvC.
(9) (R)-2,3-Dihydroxy-3-methylpentanoate => (S)-3-Methyl-2-oxopentanoic acid. (R)-2,3-Dihydroxy-3-methylpentanoate <=> (S)-3-Methyl-2-oxopentanoic acid + H2O (R05070, EC 4.2.1.9). Catalysed by dihydroxy-acid dehydratase: ilvD.
(10) (S)-3-Methyl-2-oxopentanoic acid => L-Isoleucine. L-Isoleucine + 2-Oxoglutarate <=> (S)-3-Methyl-2-oxopentanoic acid + L-Glutamate (R02199, EC 2.6.1.42). Catalysed by branched-chain amino acid aminotransferase: E9099_11745, E9099_00335.

[Reaction sequence 2]
(1) 3-Methyl-2-oxobutanoic acid + Acetyl-CoA => alpha-Isopropylmalate. alpha-Isopropylmalate + CoA <=> Acetyl-CoA + 3-Methyl-2-oxobutanoic acid + H2O (R01213, EC 2.3.3.13). Catalysed by 2-isopropylmalate synthase: E9099_07400.
(2) alpha-Isopropylmalate <=> (2R,3S)-3-Isopropylmalate. alpha-Isopropylmalate <=> 2-Isopropylmaleate + H2O (R03968, EC 4.2.1.33). Catalysed by 3-isopropylmalate/(R)-2-methylmalate dehydratase large subunit: leuC (E9099_07395); 3-isopropylmalate/(R)-2-methylmalate dehydratase small subunit: leuD (E9099_07390). Then: (2R,3S)-3-Isopropylmalate <=> 2-Isopropylmaleate + H2O (R04001, EC 4.2.1.33). Catalysed by 3-isopropylmalate/(R)-2-methylmalate dehydratase large subunit: leuC; 3-isopropylmalate/(R)-2-methylmalate dehydratase small subunit: leuD.
(3) (2R,3S)-3-Isopropylmalate => 4-Methyl-2-oxopentanoate. (2R,3S)-3-Isopropylmalate + NAD+ <=> (2S)-2-Isopropyl-3-oxosuccinate + NADH + H+ (R04426, EC 1.1.1.85). Catalysed by 3-isopropylmalate dehydrogenase: leuB (E9099_07385). Then: 4-Methyl-2-oxopentanoate + CO2 <=> (2S)-2-Isopropyl-3-oxosuccinate (R01652). Non-enzymatic.

[Reaction sequence 3 (genes listed for only part of it)]
(1) Pyruvate => (R)-2-Methylmalate. Reaction R07399. No gene is listed for this step.
(2) (R)-2-Methylmalate => 2-Methylmaleate. (R)-2-Methylmalate <=> 2-Methylmaleate + H2O (R03896, EC 4.2.1.35). Catalysed by 3-isopropylmalate/(R)-2-methylmalate dehydratase large subunit: leuC; 3-isopropylmalate/(R)-2-methylmalate dehydratase small subunit: leuD.
(3) 2-Methylmaleate => D-erythro-3-Methylmalate. 2-Methylmaleate + H2O <=> D-erythro-3-Methylmalate (R03898, EC 4.2.1.35). Catalysed by 3-isopropylmalate/(R)-2-methylmalate dehydratase large subunit: leuC; 3-isopropylmalate/(R)-2-methylmalate dehydratase small subunit: leuD.
(4) D-erythro-3-Methylmalate => 2-Oxobutanoate. 2-Oxobutanoate + CO2 + NADH + H+ <=> D-erythro-3-Methylmalate + NAD+ (R00994, EC 1.1.1.85). Catalysed by 3-isopropylmalate dehydrogenase: leuB.

[Further reactions]
L-Threonine => 2-Oxobutanoate. L-Threonine <=> 2-Oxobutanoate + Ammonia (R00996, EC 4.3.1.19). Catalysed by threonine dehydratase: ilvA (E9099_07305).
3-Methyl-2-oxobutanoic acid => L-Valine. L-Valine + H2O + NAD+ <=> 3-Methyl-2-oxobutanoic acid + Ammonia + NADH + H+ (R01434, EC 1.4.1.9). Catalysed by leucine dehydrogenase: E9099_01125.
(S)-3-Methyl-2-oxopentanoic acid => L-Isoleucine. L-Isoleucine + NAD+ + H2O <=> (S)-3-Methyl-2-oxopentanoic acid + Ammonia + NADH + H+ (R02196, EC 1.4.1.9). Catalysed by leucine dehydrogenase: E9099_01125.
L-Leucine <=> 4-Methyl-2-oxopentanoate. L-Leucine + H2O + NAD+ <=> 4-Methyl-2-oxopentanoate + Ammonia + NADH + H+ (R01088, EC 1.4.1.9). Catalysed by leucine dehydrogenase: E9099_01125.
L-Leucine <=> 4-Methyl-2-oxopentanoate. L-Leucine + 2-Oxoglutarate <=> 4-Methyl-2-oxopentanoate + L-Glutamate (R01090, EC 2.6.1.42). Catalysed by branched-chain amino acid aminotransferase: E9099_11745, E9099_00335.

[Compounds on the reference map, across all species]
Pyruvate; Acetyl-CoA; 2-Oxobutanoate; L-Leucine; 3-Methyl-2-oxobutanoic acid; L-Valine; L-Threonine; 4-Methyl-2-oxopentanoate; L-Isoleucine; (S)-3-Methyl-2-oxopentanoic acid; 2-Methylmaleate; alpha-Isopropylmalate; (R)-2-Methylmalate; 2-Isopropylmaleate; 3-Hydroxy-3-methyl-2-oxobutanoic acid; (2S)-2-Isopropyl-3-oxosuccinate; (R)-2,3-Dihydroxy-3-methylbutanoate; (2R,3S)-3-Isopropylmalate; (S)-2-Aceto-2-hydroxybutanoate; (R)-2,3-Dihydroxy-3-methylpentanoate; (S)-2-Acetolactate; D-erythro-3-Methylmalate; (R)-3-Hydroxy-3-methyl-2-oxopentanoate

Name of this pathway: Valine, leucine and isoleucine biosynthesis - Psychroserpens sp. NJDZ02
KEGG pathway psyn00290
Class: Metabolism > Amino acid metabolism

[Modules complete in this genome]
Valine/isoleucine biosynthesis, pyruvate => valine / 2-oxobutanoate => isoleucine (M00019)
Isoleucine biosynthesis, threonine => 2-oxobutanoate => isoleucine (M00570)
Leucine biosynthesis, 2-oxoisovalerate => 2-oxoisocaproate (M00432)

[Related pathways]
Glycine, serine and threonine metabolism; Valine, leucine and isoleucine degradation; Pyruvate metabolism
